A KEGG organism pathway
Organism: Corynebacterium wankanglinii (Prokaryotes > Bacteria > Actinomycetota > Corynebacterium)
Projected from a reference pathway through KEGG orthologs, so not all of it need apply to this organism.

Reactions
* Acetyl-CoA => Malonyl-CoA. ATP + Acetyl-CoA + HCO3- <=> ADP + Orthophosphate + Malonyl-CoA (R00742, EC 6.4.1.2). Catalysed by acetyl-CoA/propionyl-CoA/long-chain acyl-CoA carboxylase, biotin carboxylase, biotin carboxyl carrier protein: IA203_02995, IA203_04150.
* Very-long-chain acyl-CoA => Very-long-chain alpha-carboxyacyl-CoA. ATP + Very-long-chain acyl-CoA + HCO3- <=> ADP + Orthophosphate + Very-long-chain alpha-carboxyacyl-CoA (R13256, EC 6.4.1.-). Catalysed by acetyl-CoA/propionyl-CoA/long-chain acyl-CoA carboxylase, biotin carboxylase, biotin carboxyl carrier protein: IA203_02995, IA203_04150; propionyl-CoA/long-chain acyl-CoA carboxylase carboxyl transferase subunit: IA203_03035; acyl-CoA carboxylase epsilon subunit: IA203_03030.
* Trehalose mycolic-beta-ketoester => Trehalose monomycolate. Trehalose monomycolate + NADP+ <=> Trehalose mycolic-beta-ketoester + NADPH + H+ (R13276). Catalysed by mycolic acid reductase: IA203_09575.

Other genes on the map
* IA203_08595: acyl carrier protein [K02078]

This pathway is Mycolic acid biosynthesis - Corynebacterium wankanglinii.
KEGG pathway cwk00074
Class: Metabolism > Lipid metabolism
